A KEGG organism pathway
Organism: Escherichia coli BL21(DE3) (Prokaryotes > Bacteria > Enterobacteria > Escherichia)
The steps and any description are KEGG's general ones. This genome's genes are matched to them by orthology.

Reaction sequence 1
(1) L-Glutamate => 4-Aminobutanoate. L-Glutamate <=> 4-Aminobutanoate + CO2 (R00261, EC 4.1.1.15). Catalysed by glutamate decarboxylase: gadB (B21_01464), gadA (B21_03318).
(2) 4-Aminobutanoate <=> Succinate semialdehyde. 4-Aminobutanoate + 2-Oxoglutarate <=> Succinate semialdehyde + L-Glutamate (R01648, EC 2.6.1.19). Catalysed by 4-aminobutyrate aminotransferase: puuE (B21_01290); 4-aminobutyrate aminotransferase / (S)-3-amino-2-methylpropionate transaminase / 5-aminovalerate transaminase: gabT (B21_02482).
(3) Succinate semialdehyde => Succinate. Succinate semialdehyde + NAD+ + H2O <=> Succinate + NADH + H+ (R00713, EC 1.2.1.16, 1.2.1.24). Catalysed by succinate-semialdehyde dehydrogenase / glutarate-semialdehyde dehydrogenase: gabD (B21_02481); succinate-semialdehyde dehydrogenase: sad (B21_01493). Alternatively: Succinate semialdehyde + NADP+ + H2O <=> Succinate + NADPH + H+ (R00714, EC 1.2.1.16, 1.2.1.79). Catalysed by succinate-semialdehyde dehydrogenase / glutarate-semialdehyde dehydrogenase: gabD; succinate-semialdehyde dehydrogenase: sad.

Further reactions
- Acetyl-CoA <=> Acetoacetyl-CoA. 2 Acetyl-CoA <=> CoA + Acetoacetyl-CoA (R00238, EC 2.3.1.9). Catalysed by acetyl-CoA C-acetyltransferase: atoB (B21_02110), yqeF (B21_02655).
- Acetoacetyl-CoA <=> Acetoacetate. Acetoacetyl-CoA + Acetate <=> Acetoacetate + Acetyl-CoA (R01359, EC 2.8.3.8). Catalysed by acetate CoA/acetoacetate CoA-transferase alpha subunit: atoD (B21_02107); acetate CoA/acetoacetate CoA-transferase beta subunit: atoA (B21_02108); acetate CoA-transferase: ydiF (B21_01652).
- Succinate <=> Fumarate. Quinone + Succinate <=> Hydroquinone + Fumarate (R02164, EC 1.3.5.1). Catalysed by succinate dehydrogenase flavoprotein subunit: sdhA (B21_00672); succinate dehydrogenase iron-sulfur subunit: sdhB (B21_00673); succinate dehydrogenase cytochrome b subunit: sdhC (B21_00670); succinate dehydrogenase membrane anchor subunit: sdhD (B21_00671); succinate dehydrogenase flavoprotein subunit: frdA (B21_03988); succinate dehydrogenase iron-sulfur subunit: frdB (B21_03987); succinate dehydrogenase subunit C: frdC (B21_03986); succinate dehydrogenase subunit D: frdD (B21_03985).
- (R)-Malate <=> Pyruvate. (R)-Malate + NAD+ <=> Pyruvate + CO2 + NADH + H+ (R00215, EC 1.1.1.83). Catalysed by tartrate dehydrogenase/decarboxylase / D-malate dehydrogenase: yeaU (B21_01758).
- Pyruvate => Acetyl-CoA. Acetyl-CoA + Formate <=> CoA + Pyruvate (R00212, EC 2.3.1.54). Catalysed by formate C-acetyltransferase: pflB (B21_00914), tdcE (B21_02932).
- Pyruvate => (S)-2-Acetolactate. (S)-2-Acetolactate + CO2 <=> 2 Pyruvate (R00226, EC 2.2.1.6). Catalysed by acetolactate synthase I/II/III large subunit: ilvI (B21_00078), ilvB (B21_03497), ilvG (B21_03595); acetolactate synthase I/III small subunit: ilvH (B21_00079), ilvN (B21_03496); acetolactate synthase II small subunit: ilvM (B21_03596).
- Pyruvate => Acetyl-CoA. 2 Reduced ferredoxin + Acetyl-CoA + CO2 + 2 H+ <=> 2 Oxidized ferredoxin + Pyruvate + CoA (R01196, EC 1.2.7.1). Catalysed by pyruvate-ferredoxin/flavodoxin oxidoreductase: ydbK (B21_01361).
- Butanal => Butanoyl-CoA. Butanal + CoA + NAD+ <=> Butanoyl-CoA + NADH + H+ (R01172, EC 1.2.1.10). Catalysed by acetaldehyde dehydrogenase / alcohol dehydrogenase: adhE (B21_01225); acetaldehyde dehydrogenase: mhpF (B21_00309).
- Butanoyl-CoA <=> Butanoic acid. Butanoyl-CoA + Acetate <=> Butanoic acid + Acetyl-CoA (R01179, EC 2.8.3.8). Catalysed by acetate CoA/acetoacetate CoA-transferase alpha subunit: atoD; acetate CoA/acetoacetate CoA-transferase beta subunit: atoA; acetate CoA-transferase: ydiF.
- Crotonoyl-CoA <=> (S)-3-Hydroxybutanoyl-CoA. (S)-3-Hydroxybutanoyl-CoA <=> Crotonoyl-CoA + H2O (R03026, EC 4.2.1.150, 4.2.1.17). Catalysed by short-chain-enoyl-CoA hydratase: ybl213 (B21_04036); 3-hydroxyacyl-CoA dehydrogenase / enoyl-CoA hydratase / 3-hydroxybutyryl-CoA epimerase: fadJ (B21_02226); 3-hydroxyacyl-CoA dehydrogenase / enoyl-CoA hydratase / 3-hydroxybutyryl-CoA epimerase / enoyl-CoA isomerase: fadB (B21_03686).
- (S)-3-Hydroxybutanoyl-CoA <=> Acetoacetyl-CoA. (S)-3-Hydroxybutanoyl-CoA + NAD+ <=> Acetoacetyl-CoA + NADH + H+ (R01975, EC 1.1.1.35). Catalysed by 3-hydroxyacyl-CoA dehydrogenase / enoyl-CoA hydratase / 3-hydroxybutyryl-CoA epimerase: fadJ; 3-hydroxyacyl-CoA dehydrogenase / enoyl-CoA hydratase / 3-hydroxybutyryl-CoA epimerase / enoyl-CoA isomerase: fadB.
- (S)-3-Hydroxybutanoyl-CoA <=> (R)-3-Hydroxybutanoyl-CoA (R03276, EC 5.1.2.3). Catalysed by 3-hydroxyacyl-CoA dehydrogenase / enoyl-CoA hydratase / 3-hydroxybutyryl-CoA epimerase: fadJ; 3-hydroxyacyl-CoA dehydrogenase / enoyl-CoA hydratase / 3-hydroxybutyryl-CoA epimerase / enoyl-CoA isomerase: fadB.
- 4-Hydroxybutanoic acid <=> Succinate semialdehyde. 4-Hydroxybutanoic acid + NAD+ <=> Succinate semialdehyde + NADH + H+ (R01644, EC 1.1.1.61). Catalysed by 4-hydroxybutyrate dehydrogenase / sulfolactaldehyde 3-reductase: yihU (B21_03716).

Compounds on the reference map, across all species
Pyruvate; Acetyl-CoA; L-Glutamate; 2-Oxoglutarate; Succinate; Succinyl-CoA; Fumarate; Methanol; Butanoyl-CoA; Acetoacetate; Acetone; Succinate semialdehyde; Butanoic acid; Acetoacetyl-CoA; 4-Aminobutanoate; (S)-3-Hydroxy-3-methylglutaryl-CoA; (R)-Malate; Diacetyl; (R)-Acetoin; Crotonoyl-CoA; 4-Hydroxybutanoic acid; (R)-3-Hydroxybutanoate; (S)-3-Hydroxybutanoyl-CoA; Maleic acid; Butanal; (S)-Acetoin; Propan-2-ol; Vinylacetyl-CoA; Glutaconyl-1-CoA; Butanoylphosphate; 2-Hydroxyglutarate; (R,R)-Butane-2,3-diol; (S,S)-Butane-2,3-diol; 2-Hydroxyglutaryl-CoA; (R)-3-Hydroxybutanoyl-CoA; (R)-3-((R)-3-Hydroxybutanoyloxy)butanoate; (S)-2-Acetolactate; 1-Butanol; Poly-beta-hydroxybutyrate; 3-Butynoate; 3-Butyn-1-al; 3-Butyn-1-ol; 4-Hydroxybutyryl-CoA; Methyl acetate; meso-2,3-Butanediol; Propane; Butane

The pathway described above: Butanoate metabolism - Escherichia coli BL21(DE3)
KEGG pathway ebe00650
Class: Metabolism > Carbohydrate metabolism

Modules complete in this genome
- GABA (gamma-Aminobutyrate) shunt (M00027)

Related pathways
- Glycolysis / Gluconeogenesis; Citrate cycle (TCA cycle); Alanine, aspartate and glutamate metabolism; Arginine and proline metabolism; Pyruvate metabolism; Vitamin B6 metabolism
